MapMan bin: Cell wall organisation > cellulose > cellulose synthase complex (CSC) > CSC components > class-A endo-1,4-beta-glucanase (KOR)
Species: Musa acuminata
Database: MapMan bin assignment (PLAZA 5.0)
Identifier: 21.1.1.1.2
Parent bin: Cell wall organisation > cellulose > cellulose synthase complex (CSC) > CSC components

Genes assigned to this bin (7):
Ma05_g09660, Ma09_g17050, Ma04_g00710, Ma05_g07270, Ma06_g09720, Ma02_g07670, Ma06_g34030
